Organism: Posidoniimonas corsicana. Proteins placed by automatic annotation (unreviewed entries).

Sub-pathway: 1-deoxy-D-xylulose 5-phosphate from D-glyceraldehyde 3-phosphate and pyruvate
Step 1 of 1: 1-deoxy-D-xylulose-5-phosphate synthase (EC 2.2.1.7). Genes: dxs_2 (KOR34_35070, A0A5C5V572)
  D-glyceraldehyde 3-phosphate + pyruvate + H(+) = 1-deoxy-D-xylulose 5-phosphate + CO2 [RHEA:12605]

Pathway: 1-deoxy-D-xylulose 5-phosphate biosynthesis (metabolic intermediate biosynthesis) in Posidoniimonas corsicana.
